One subsystem of AGORA2 Lactobacillus parabuchneri FAM21829, a genome-scale metabolic model of Lactobacillus parabuchneri FAM21829, version 2.01: 10 reactions and 10 genes.
Reactions are grouped by the subsystem they have in other AGORA2 strains.

reaction | equation | compartment | EC | gene rule | PMID
3,4-Dihydroxy-2-butanone-4-phosphate synthase | D-ribulose 5-phosphate(2-) -> 3,4-dihydroxy-2-butanone 4-phosphate + Formate + proton | cytoplasm | 4.1.99.12 | FAM21829_RS12075 and FAM21829_RS12075 | -
riboflavin synthase | 4-(1-D-Ribitylamino)-5-aminouracil + 3,4-dihydroxy-2-butanone 4-phosphate -> 6,7-Dimethyl-8-(1-D-ribityl)lumazine + 2 Water + hydrogenphosphate | cytoplasm | 2.5.1.9 | FAM21829_RS12070 | -
riboflavin synthase | 2 6,7-Dimethyl-8-(1-D-ribityl)lumazine -> 4-(1-D-Ribitylamino)-5-aminouracil + Riboflavin | cytoplasm | 2.5.1.9 | FAM21829_RS12080 | -
Riboflavin Kinase | ATP + Riboflavin -> ADP + FMN + proton | cytoplasm | 2.7.1.26 | FAM21829_RS11280 and FAM21829_RS11280 | -
FMN Adenylyltransferase | ATP + FMN + proton -> Flavin adenine dinucleotide oxidized + Diphosphate | cytoplasm | 2.7.7.2 | FAM21829_RS11280 and FAM21829_RS11280 | -
Ferroxidase | 4 Fe2+ + 4 proton + O2 -> 4 Fe3+ + 2 Water | cytoplasm | 1.16.3.1 | FAM21829_RS02215 or FAM21829_RS03250 | -
GTP cyclohydrolase II | GTP + 3 Water -> 2,5-Diamino-6-hydroxy-4-(5-phosphoribosylamino)-pyrimidine + Formate + 2 proton + Diphosphate | cytoplasm | 3.5.4.25 | FAM21829_RS12075 | -
diaminohydroxyphosphoribosylaminopyrimidine deaminase | 2,5-Diamino-6-hydroxy-4-(5-phosphoribosylamino)-pyrimidine + Water + proton -> 5-Amino-6-(5-phosphoribosylamino)uracil + Ammonium | cytoplasm | 3.5.4.26 | FAM21829_RS12085 and FAM21829_RS12085 | -
5-amino-6-(5-phosphoribosylamino)uracil reductase | 5-Amino-6-(5-phosphoribosylamino)uracil + proton + Nicotinamide adenine dinucleotide phosphate - reduced -> 5-Amino-6-(5-phosphoribitylamino)uracil + Nicotinamide adenine dinucleotide phosphate | cytoplasm | 1.1.1.193 | FAM21829_RS12085 | -
GTP diphosphokinase | ATP + GTP -> AMP + Guanosine 3-diphosphate 5-triphosphate + proton | cytoplasm | 2.7.6.5 | FAM21829_RS11225 or FAM21829_RS05025 or FAM21829_RS00500 | -

Subsystem: Vitamin B2 metabolism